UDP-alpha-D-glucuronate biosynthesis in Cajanus cajan

Class: Nucleotide-sugar biosynthesis. Proteins placed by automatic annotation (unreviewed entries).

Sub-pathway: UDP-alpha-D-glucuronate from UDP-alpha-D-glucose
Step 1 of 1: UDP-glucose 6-dehydrogenase (EC 1.1.1.22). Genes: KK1_001673 (A0A151SL40), KK1_022783 (A0A151SZZ3), KK1_019333 (A0A151TCG2), KK1_020654 (A0A151UAV8)
  UDP-alpha-D-glucose + 2 NAD(+) + H2O = UDP-alpha-D-glucuronate + 2 NADH + 3 H(+) [RHEA:23596]
